Organism: Senegalia massiliensis. Proteins placed by automatic annotation (unreviewed entries).

Sub-pathway: (S)-dihydroorotate from bicarbonate
Step 2 of 3: aspartate carbamoyltransferase (EC 2.1.3.2). Genes: pyrB (D3Z33_05540, A0A845QYU8)
  carbamoyl phosphate + L-aspartate = N-carbamoyl-L-aspartate + phosphate + H(+) [RHEA:20013]

Sub-pathway: orotate from (S)-dihydroorotate (NAD(+) route)
Step 1 of 1: dihydroorotate dehydrogenase (NAD(+)) (EC 1.3.1.14). Genes: pyrD (D3Z33_05515, A0A845QTZ5)
  (S)-dihydroorotate + NAD(+) = orotate + NADH + H(+) [RHEA:13513]
  (S)-dihydroorotate + A = orotate + AH2 [RHEA:18073]

Sub-pathway: UMP from orotate
Step 1 of 2: orotate phosphoribosyltransferase (EC 2.4.2.10). Genes: pyrE (D3Z33_05510, A0A845QXT4)
  orotidine 5'-phosphate + diphosphate = orotate + 5-phospho-alpha-D-ribose 1-diphosphate [RHEA:10380]
Step 2 of 2: orotidine-5'-phosphate decarboxylase (EC 4.1.1.23). Genes: pyrF (D3Z33_05525, A0A845QX18)
  orotidine 5'-phosphate + H(+) = UMP + CO2 [RHEA:11596]

Not placed at a step:
Member: dihydrouracil dehydrogenase (NAD(+)) (EC 1.3.1.1). Genes: D3Z33_03845 (A0A845QV93)
  5,6-dihydrouracil + NAD(+) = uracil + NADH + H(+) [RHEA:20189]
  5,6-dihydrothymine + NAD(+) = thymine + NADH + H(+) [RHEA:28791]

Pathway: UMP biosynthesis via de novo pathway (pyrimidine metabolism) in Senegalia massiliensis.
